Organism: Cellulomonas aerilata. Proteins placed by automatic annotation (unreviewed entries).

Other members. Genes: CAE01nite_21880 (A0A512DDC6)

Pathway: alginate biosynthesis (glycan biosynthesis) in Cellulomonas aerilata.
